Organism: Pseudomonas tritici. Proteins placed by automatic annotation (unreviewed entries).

Sub-pathway: glycolate from 2-phosphoglycolate
Step 1 of 1: phosphoglycolate phosphatase (EC 3.1.3.18). Genes: HU722_0026825 (A0A8H9YSV5)
  2-phosphoglycolate + H2O = glycolate + phosphate [RHEA:14369]

Pathway: glycolate biosynthesis (organic acid metabolism) in Pseudomonas tritici.
